A KEGG organism pathway
Organism: Enterobacter sichuanensis (Prokaryotes > Bacteria > Enterobacteria > Enterobacter)
Derived from the reference map by orthology, which does not show that the pathway is active here.

Reactions:
- 3-Oxo-OPC8-CoA => OPC6-CoA. OPC6-CoA + Acetyl-CoA <=> CoA + 3-Oxo-OPC8-CoA (R07891, EC 2.3.1.16). Catalysed by acetyl-CoA acyltransferase: fadI (C1N69_16115), fadA (C1N69_21955).
- 3-Oxo-OPC6-CoA => OPC4-CoA. OPC4-CoA + Acetyl-CoA <=> CoA + 3-Oxo-OPC6-CoA (R07895, EC 2.3.1.16). Catalysed by acetyl-CoA acyltransferase: fadI, fadA.
- 3-Oxo-OPC4-CoA => (+)-7-Isojasmonic acid CoA. (+)-7-Isojasmonic acid CoA + Acetyl-CoA <=> CoA + 3-Oxo-OPC4-CoA (R07899, EC 2.3.1.16). Catalysed by acetyl-CoA acyltransferase: fadI, fadA.
- Phosphatidylcholine => (9Z,12Z,15Z)-Octadecatrienoic acid. Phosphatidylcholine + H2O <=> 1-Acyl-sn-glycero-3-phosphocholine + (9Z,12Z,15Z)-Octadecatrienoic acid (R07859, EC 3.1.1.4). Catalysed by phospholipase A1/A2: C1N69_22070.
- Phosphatidylcholine => (9Z,12Z,15Z)-Octadecatrienoic acid. Phosphatidylcholine + H2O <=> 2-Acyl-sn-glycero-3-phosphocholine + (9Z,12Z,15Z)-Octadecatrienoic acid (R07860, EC 3.1.1.32). Catalysed by phospholipase A1/A2: C1N69_22070.

Compounds on the reference map, across all species:
Phosphatidylcholine; (9S,13S,15Z)-12-Oxophyto-10,15-dienoate; (9Z,15Z)-(13S)-12,13-Epoxyoctadeca-9,11,15-trienoic acid; (9S,13S,15Z)-12-Oxo-10,11-dihydrophyto-15-enoate; 13(S)-HPOT; (9Z,12Z,15Z)-Octadecatrienoic acid; (-)-Jasmonic acid; 3-Hexenol; Methyl jasmonate; Stearidonic acid; Traumatic acid; Traumatin; 3-Hexenal; 12-Oxo-9(Z)-dodecenoic acid; 13(S)-HOT; (+)-7-Isojasmonic acid; (+)-7-Isomethyljasmonate; Etherolenic acid; Colnelenic acid; 9(S)-HPOT; 9-Oxononanoic acid; 3,6-Nonadienal; 9,10-EOT; 10-OPDA; 9(S)-HOT; OPC8-CoA; trans-2-Enoyl-OPC8-CoA; 3-Oxo-OPC8-CoA; OPC6-CoA; trans-2-Enoyl-OPC6-CoA; 3-Oxo-OPC6-CoA; OPC4-CoA; trans-2-Enoyl-OPC4-CoA; 3-Oxo-OPC4-CoA; (+)-7-Isojasmonic acid CoA; 2(R)-HPOT; 2(R)-HOT; Heptadecatrienal; Norlinolenic acid; Volicitin; 17-Hydroxylinolenic acid; (3Z)-Hex-3-en-1-yl acetate; 9-Hydroxy-12-oxo-10(E),15(Z)-octadecadienoic acid; 9-Hydroxy-12-oxo-15(Z)-octadecenoic acid

Name of this pathway: alpha-Linolenic acid metabolism - Enterobacter sichuanensis
KEGG pathway esh00592
Class: Metabolism > Lipid metabolism
